Organism: Spirodela polyrhiza
Source: MapMan bin assignment (MapMan store resource 545)

Genes assigned to this bin (1):
- spipo32g0007600

MapMan bin: RNA processing > pre-RNA splicing > spliceosome assembly and disassembly > Intron-Lariat Spliceosome (ILS) complex > component STIPL
Identifier: 16.1.5.3.2
Parent bin: RNA processing > pre-RNA splicing > spliceosome assembly and disassembly > Intron-Lariat Spliceosome (ILS) complex
